# Photosynthesis > photophosphorylation > photosystem II > photosynthetic acclimation > thylakoid grana stacking

Organism: Solanum tuberosum
Source: MapMan bin assignment (Mercator4 v7, UniTato)

Photosynthesis > photophosphorylation > photosystem II > photosynthetic acclimation > thylakoid grana stacking > regulatory factor *(RIQ) (2):
- Soltu.DM.03G027140
- Soltu.DM.03G029170

Photosynthesis > photophosphorylation > photosystem II > photosynthetic acclimation > thylakoid grana stacking > regulatory factor *(CURT) (6):
- Soltu.DM.01G034540
- Soltu.DM.03G023080
- Soltu.DM.06G023170
- Soltu.DM.10G000060
- Soltu.DM.10G005780
- Soltu.DM.11G003160

Identifier: 1.1.1.5.3
Parent bin: Photosynthesis > photophosphorylation > photosystem II > photosynthetic acclimation
Child terms with annotated genes: Photosynthesis > photophosphorylation > photosystem II > photosynthetic acclimation > thylakoid grana stacking > regulatory factor *(RIQ) (2); Photosynthesis > photophosphorylation > photosystem II > photosynthetic acclimation > thylakoid grana stacking > regulatory factor *(CURT) (6)
